FMN biosynthesis in Mannheimia pernigra

Class: Cofactor biosynthesis. Proteins placed by automatic annotation (unreviewed entries).

Sub-pathway: FMN from riboflavin (ATP route)
Step 1 of 1: riboflavin kinase (EC 2.7.1.26); FAD synthase (EC 2.7.7.2). Genes: ribF (HV559_00320, A0A7D5E132)
  riboflavin + ATP = FMN + ADP + H(+) [RHEA:14357]
  FMN + ATP + H(+) = FAD + diphosphate [RHEA:17237]
